phosphatidylcholine acyl editing

Organism: Citrullus lanatus subsp. vulgaris cv. Charleston Gray
Source: WatermelonCyc enzyme list, placed on PMN pathways by enzyme name (computationally predicted pathway/genome database)

Identifier: PWY-6803
Pathway class: Fatty Acid and Lipid Biosynthesis
Linked pathways: a long-chain fatty acyl-CoA -> diacylglycerol and triacylglycerol biosynthesis; an acyl-CoA -> diacylglycerol and triacylglycerol biosynthesis
Evidence in the reference record: computational

Summary (from the reference record of this pathway):
Triacyglycerols (TAG) from vegetable oils are a major source of essential fatty acids in human diet, namely polyunsaturated fatty acids (PUFA) linoleate (18:2) and linolenate (18:3). In oilseeds, TAG is synthesized via the Kennedy pathway, where the precursor diacylglycerol (DAG) is de novo synthesized from glycerol-3-phosphate. In addition to the Kennedy pathway, there are several other paths supplying DAG for TAG biosynthesis during seed development in plants [PMID 19329563]. They involve a reverse activity of CDP-choline:1,2-diacylglycerol cholinephosphotransferas, and/or a novel enzyme phosphatidylcholine:diacylglycerol cholinephosphotransferase. Since further desaturation of 18:1 to form 18:2 and 18:3 occurs mainly in phosphatidylcholine (PC), these alternative paths can provide PC-derived DAG species which are enriched in PUFA for TAG synthesis. Further more, an acyl editing (acyl exchange) mechanism also exists that can further enrich PUFA in oilseed TAG [PMID 19329563]. Acyl exchange between acyl-CoA and PC has been detected in a number of plant species including microsomal preparations of developing safflower cotyledons [PMID 6497849] and developing soybean embryos [PMID 19329563]. Further experiments are required to reveal whether a reverse activity of acyl-CoA:lysophosphatidylcholine acyltransferase (LPCAT, 2.3.1.23) or a phospholipase A (3.1.1.4, 3.1.1.32), or both are involved in acyl-CoA and lysophosphatidylcholine generation [PMID 19329563]. In either case, PC-derived acyl-CoAs, which are rich in PUFA, can feed into the Kennedy pathway for TAG synthesis. Lysophosphatidylcholines can be converted back to PC to replenish the PC pool by the forward reaction of 2.3.1.23. In addition, in the forward reaction de novo synthesized acyl-CoAs can be incorporated into PC.

Reaction steps:
1. a phosphatidylcholine + H2O => a 1-lysophosphatidylcholine + a fatty acid + H+ (EC 3.1.1.32; PHOSPHOLIPASE-A1-RXN)
   enzyme: phospholipase A1, encoded by CLCG06G005380, CLCG11G000260, CLCG11G008940, CLCG11G009130, CLCG11G013300, CLCG01G009420, CLCG01G001520, CLCG01G023630, CLCG08G017770, CLCG05G005890, CLCG05G007260, CLCG09G007550, CLCG09G007570, CLCG03G004880, CLCG03G006470, CLCG09G011380, CLCG03G013150, CLCG05G025620
2. a phosphatidylcholine + H2O => a 2-lysophosphatidylcholine + a fatty acid + H+ (EC 3.1.1.4; PHOSPHOLIPASE-A2-RXN)
   enzyme: phosphatidylcholine sn-2 acylhydrolase, encoded by CLCG11G001840, CLCG11G013300, CLCG06G013940, CLCG08G002010, CLCG08G007460, CLCG02G013220, CLCG01G001520, CLCG02G022830, CLCG09G007070, CLCG05G020960
3. a phosphatidylcholine + coenzyme A <=> an acyl-CoA + a 2-lysophosphatidylcholine (EC 2.3.1.23; 2.3.1.23-RXN)
   enzyme: 1-acylglycerophosphocholine O-acyltransferase, encoded by CLCG03G017130, CLCG00G000880, CLCG00G003630, CLCG10G000060, CLCG10G003720, CLCG10G003730
   follows step 1
4. a long-chain fatty acid + coenzyme A + ATP => a long-chain fatty acyl-CoA + diphosphate + AMP (EC 6.2.1.3; RXN-7904)
   enzyme: Very long-chain acyl-CoA synthetase, encoded by CLCG06G009150, CLCG11G013580, CLCG11G015760, CLCG02G002980, CLCG07G015020, CLCG01G001900, CLCG05G005250, CLCG03G002760, CLCG09G017750, CLCG10G011610
   follows step 2, 1

Genes (42): CLCG06G005380, CLCG11G000260, CLCG11G008940, CLCG11G009130, CLCG11G013300, CLCG01G009420, CLCG01G001520, CLCG01G023630, CLCG08G017770, CLCG05G005890, CLCG05G007260, CLCG09G007550, CLCG09G007570, CLCG03G004880, CLCG03G006470, CLCG09G011380, CLCG03G013150, CLCG05G025620, CLCG11G001840, CLCG06G013940, CLCG08G002010, CLCG08G007460, CLCG02G013220, CLCG02G022830, CLCG09G007070, CLCG05G020960, CLCG03G017130, CLCG00G000880, CLCG00G003630, CLCG10G000060, CLCG10G003720, CLCG10G003730, CLCG06G009150, CLCG11G013580, CLCG11G015760, CLCG02G002980, CLCG07G015020, CLCG01G001900, CLCG05G005250, CLCG03G002760, CLCG09G017750, CLCG10G011610
